Organism: Streptomyces glebosus. Proteins placed by automatic annotation (unreviewed entries).

Sub-pathway: carbamoyl phosphate from L-arginine
Step 1 of 2: arginine deiminase (EC 3.5.3.6). Genes: arcA (Sgleb_17930, A0A640SUI0)
  L-arginine + H2O = L-citrulline + NH4(+) [RHEA:19597]

Pathway: L-arginine degradation via ADI pathway (amino-acid degradation) in Streptomyces glebosus.
